Organism: Rhodopseudomonas pseudopalustris. Proteins placed by automatic annotation (unreviewed entries).

Sub-pathway: CMP-3-deoxy-D-manno-octulosonate from 3-deoxy-D-manno-octulosonate and CTP
Step 1 of 1: 3-deoxy-manno-octulosonate cytidylyltransferase (EC 2.7.7.38). Genes: kdsB (SAMN05444123_103326, A0A1H8QR69)
  3-deoxy-alpha-D-manno-oct-2-ulosonate + CTP = CMP-3-deoxy-beta-D-manno-octulosonate + diphosphate [RHEA:23448]

Pathway: CMP-3-deoxy-D-manno-octulosonate biosynthesis (nucleotide-sugar biosynthesis) in Rhodopseudomonas pseudopalustris.
